Menaquinone biosynthesis in Egretta garzetta

Class: Quinol/quinone metabolism. Proteins placed by automatic annotation (unreviewed entries).

Member: 4-hydroxybenzoate polyprenyltransferase (EC 2.5.1.39). Genes: Z169_14411 (A0A091JR92)
  menadiol + (2E,6E,10E)-geranylgeranyl diphosphate = menaquinol-4 + diphosphate [RHEA:74083]
  all-trans-decaprenyl diphosphate + 4-hydroxybenzoate = 4-hydroxy-3-(all-trans-decaprenyl)benzoate + diphosphate [RHEA:44564]
